Organism: Phaeovibrio sulfidiphilus. Proteins placed by automatic annotation (unreviewed entries).

Member: acyl phosphate:glycerol-3-phosphate acyltransferase (EC 2.3.1.275). Genes: plsY (IHV25_01715, A0A8J6YN46)
  an acyl phosphate + sn-glycerol 3-phosphate = a 1-acyl-sn-glycero-3-phosphate + phosphate [RHEA:34075]
Member: phosphate acyltransferase (EC 2.3.1.274). Genes: plsX (IHV25_00780, A0A8J6YMS5)
  a fatty acyl-[ACP] + phosphate = an acyl phosphate + holo-[ACP] [RHEA:42292]

Pathway: phospholipid metabolism (lipid metabolism) in Phaeovibrio sulfidiphilus.
